A KEGG organism pathway
Organism: Pseudarthrobacter phenanthrenivorans (Prokaryotes > Bacteria > Actinomycetota > Pseudarthrobacter)
Genes are placed on KEGG's reference pathway by orthology. The organism may not use every step.

## Reactions
* Benzoyl phosphate => Benzoate. Benzoyl phosphate + H2O <=> Benzoate + Orthophosphate (R01421, EC 3.6.1.7). Catalysed by acylphosphatase: Asphe3_09200.
* Phenol => Catechol. Phenol + Oxygen + NADPH + H+ <=> Catechol + NADP+ + H2O (R00815, EC 1.14.13.7). Catalysed by phenol 2-monooxygenase (NADPH): Asphe3_36590.
* Crotonoyl-CoA => (S)-3-Hydroxybutanoyl-CoA. (S)-3-Hydroxybutanoyl-CoA <=> Crotonoyl-CoA + H2O (R03026, EC 4.2.1.17). Catalysed by enoyl-CoA hydratase: Asphe3_05250.
* 2-Pyrone-4,6-dicarboxylate => (1E)-4-Oxobut-1-ene-1,2,4-tricarboxylate. 2-Pyrone-4,6-dicarboxylate + H2O <=> (1E)-4-Oxobut-1-ene-1,2,4-tricarboxylate (R04277, EC 3.1.1.57). Catalysed by 2-pyrone-4,6-dicarboxylate lactonase: Asphe3_42370.
* Gallate => (1E)-4-Oxobut-1-ene-1,2,4-tricarboxylate. Gallate + Oxygen <=> (1E)-4-Oxobut-1-ene-1,2,4-tricarboxylate (R09565, EC 1.13.11.57). Catalysed by gallate dioxygenase: protocatechuate 4 (Asphe3_42380).
* 2-Hydroxy-2-hydropyrone-4,6-dicarboxylate + NAD+ <=> 2-Pyrone-4,6-dicarboxylate + NADH + H+ (R04278, EC 1.1.1.312). Catalysed by 2-hydroxy-4-carboxymuconate semialdehyde hemiacetal dehydrogenase: Asphe3_42390.
* 2-Hydroxy-2-hydropyrone-4,6-dicarboxylate + NADP+ <=> 2-Pyrone-4,6-dicarboxylate + NADPH + H+ (R04279, EC 1.1.1.312). Catalysed by 2-hydroxy-4-carboxymuconate semialdehyde hemiacetal dehydrogenase: Asphe3_42390.

## Other genes on the map
* Asphe3_00520: amidase, Asp-tRNAAsn/Glu-tRNAGln amidotransferase
* Asphe3_02700: amidase, Asp-tRNAAsn/Glu-tRNAGln amidotransferase
* Asphe3_10510: amidase, Asp-tRNAAsn/Glu-tRNAGln amidotransferase

Name of this pathway: Aminobenzoate degradation - Pseudarthrobacter phenanthrenivorans
KEGG pathway apn00627
Class: Metabolism > Xenobiotics biodegradation and metabolism
